Pentose phosphate pathway in Kordia SMS9

Genome GCF_003352465.1 (Bacteroidota); 3 of 8 orthologous groups present.

- Rpe, Ribulose-5-phosphate 3-epimerase (COG0036; EC 5.1.3.1): KORDIASMS9_RS10260 (WP_114902759.1, 219 aa)
- RpiB, Ribose 5-phosphate isomerase B (COG0698; EC 5.3.1.6): KORDIASMS9_RS05365 (WP_114905155.1, 144 aa)
- TalB, Transaldolase (COG0176; EC 2.2.1.2): KORDIASMS9_RS16995 (WP_114903985.1, 217 aa)
Not found in this genome: Zwf (COG0364), Pgl (COG0363), Gnd (COG0362), RpiA (COG0120), TktA (COG0021)
